A KEGG organism pathway
Organism: Atta cephalotes (leaf cutting ant) (Eukaryotes > Animals > Insects > Hymenoptera)
The steps and any description are KEGG's general ones. This genome's genes are matched to them by orthology.

## Reaction sequence 1
1) Tetrahydrofolate <=> 5,10-Methylenetetrahydrofolate. 5,10-Methylenetetrahydrofolate + Glycine + H2O <=> Tetrahydrofolate + L-Serine (R00945, EC 2.1.2.1). Catalysed by glycine hydroxymethyltransferase: Shmt (105627449).
2) 5,10-Methylenetetrahydrofolate <=> 5,10-Methenyltetrahydrofolate. 5,10-Methylenetetrahydrofolate + NADP+ <=> 5,10-Methenyltetrahydrofolate + NADPH (R01220, EC 1.5.1.5). Catalysed by methylenetetrahydrofolate dehydrogenase (NADP+) / methenyltetrahydrofolate cyclohydrolase / formyltetrahydrofolate synthetase: pug (105622571). Alternatively: 5,10-Methylenetetrahydrofolate + NAD+ <=> 5,10-Methenyltetrahydrofolate + NADH (R01218, EC 1.5.1.15). Catalysed by methylenetetrahydrofolate dehydrogenase(NAD+) / 5,10-methenyltetrahydrofolate cyclohydrolase: Nmdmc (105625905).
3) 5,10-Methenyltetrahydrofolate <=> 10-Formyltetrahydrofolate. 5,10-Methenyltetrahydrofolate + H2O <=> 10-Formyltetrahydrofolate + H+ (R01655, EC 3.5.4.9). Catalysed by methylenetetrahydrofolate dehydrogenase (NADP+) / methenyltetrahydrofolate cyclohydrolase / formyltetrahydrofolate synthetase: pug; methylenetetrahydrofolate dehydrogenase(NAD+) / 5,10-methenyltetrahydrofolate cyclohydrolase: Nmdmc.
4) 10-Formyltetrahydrofolate <=> Tetrahydrofolate. Tetrahydrofolate + Formate + ATP <=> ADP + Orthophosphate + 10-Formyltetrahydrofolate (R00943, EC 6.3.4.3). Catalysed by methylenetetrahydrofolate dehydrogenase (NADP+) / methenyltetrahydrofolate cyclohydrolase / formyltetrahydrofolate synthetase: pug.

## Further reactions
Tetrahydrofolate <=> 5,10-Methylenetetrahydrofolate. [Protein]-S8-aminomethyldihydrolipoyllysine + Tetrahydrofolate <=> Dihydrolipoylprotein + 5,10-Methylenetetrahydrofolate + Ammonia (R04125, EC 2.1.2.10). Catalysed by glycine cleavage system T protein (aminomethyltransferase): 105627512.
5,10-Methylenetetrahydrofolate => 5-Methyltetrahydrofolate. 5-Methyltetrahydrofolate + NADP+ <=> 5,10-Methylenetetrahydrofolate + NADPH + H+ (R01224, EC 1.5.1.53). Catalysed by methylenetetrahydrofolate reductase (NADPH): 105621269.
5,10-Methylenetetrahydrofolate <=> Dihydrofolate. dUMP + 5,10-Methylenetetrahydrofolate <=> Dihydrofolate + dTMP (R02101, EC 2.1.1.45). Catalysed by thymidylate synthase: Ts (105618046).
Dihydrofolate <=> Tetrahydrofolate. Tetrahydrofolate + NAD+ <=> Dihydrofolate + NADH + H+ (R00936, EC 1.5.1.3). Catalysed by dihydrofolate reductase: Dhfr (105618525).
Dihydrofolate <=> Tetrahydrofolate. Tetrahydrofolate + NADP+ <=> Dihydrofolate + NADPH + H+ (R00939, EC 1.5.1.3). Catalysed by dihydrofolate reductase: Dhfr.
5,10-Methenyltetrahydrofolate => Folinic acid. Folinic acid <=> 5,10-Methenyltetrahydrofolate + H2O (R02300, EC 2.1.2.10). Catalysed by glycine cleavage system T protein (aminomethyltransferase): 105627512.
Folinic acid => 5,10-Methenyltetrahydrofolate. ATP + Folinic acid + H+ <=> ADP + Orthophosphate + 5,10-Methenyltetrahydrofolate (R02301, EC 6.3.3.2). Catalysed by 5-formyltetrahydrofolate cyclo-ligase: Mthfs (105621159).
5,10-Methenyltetrahydrofolate => Tetrahydrofolate. 5'-Phosphoribosylglycinamide + 5,10-Methenyltetrahydrofolate + H2O <=> 5'-Phosphoribosyl-N-formylglycinamide + Tetrahydrofolate (R04326, EC 2.1.2.2). Catalysed by phosphoribosylamine--glycine ligase / phosphoribosylglycinamide formyltransferase / phosphoribosylformylglycinamidine cyclo-ligase: Gart (105619803).
10-Formyltetrahydrofolate => Tetrahydrofolate. 10-Formyltetrahydrofolate + NADP+ + H2O <=> Tetrahydrofolate + CO2 + NADPH + H+ (R00941, EC 1.5.1.6). Catalysed by formyltetrahydrofolate dehydrogenase: 105622759.
10-Formyltetrahydrofolate => Tetrahydrofolate. L-Methionyl-tRNA + 10-Formyltetrahydrofolate <=> Tetrahydrofolate + N-Formylmethionyl-tRNA (R03940, EC 2.1.2.9). Catalysed by methionyl-tRNA formyltransferase: 105617826.
10-Formyltetrahydrofolate <=> Tetrahydrofolate. 10-Formyltetrahydrofolate + 5'-Phosphoribosylglycinamide <=> Tetrahydrofolate + 5'-Phosphoribosyl-N-formylglycinamide (R04325, EC 2.1.2.2). Catalysed by phosphoribosylamine--glycine ligase / phosphoribosylglycinamide formyltransferase / phosphoribosylformylglycinamidine cyclo-ligase: Gart.
10-Formyltetrahydrofolate <=> Tetrahydrofolate. 10-Formyltetrahydrofolate + 1-(5'-Phosphoribosyl)-5-amino-4-imidazolecarboxamide <=> Tetrahydrofolate + 1-(5'-Phosphoribosyl)-5-formamido-4-imidazolecarboxamide (R04560, EC 2.1.2.3). Catalysed by phosphoribosylaminoimidazolecarboxamide formyltransferase / IMP cyclohydrolase: 105618362.
Folate => Tetrahydrofolate. Tetrahydrofolate + 2 NAD+ <=> Folate + 2 NADH + 2 H+ (R00937, EC 1.5.1.3). Catalysed by dihydrofolate reductase: Dhfr.
Folate => Tetrahydrofolate. Tetrahydrofolate + 2 NADP+ <=> Folate + 2 NADPH + 2 H+ (R00940, EC 1.5.1.3). Catalysed by dihydrofolate reductase: Dhfr.
Folate <=> Dihydrofolate. Dihydrofolate + NAD+ <=> Folate + NADH + H+ (R02235, EC 1.5.1.3). Catalysed by dihydrofolate reductase: Dhfr.
Folate <=> Dihydrofolate. Dihydrofolate + NADP+ <=> Folate + NADPH + H+ (R02236, EC 1.5.1.3). Catalysed by dihydrofolate reductase: Dhfr.

The pathway described above: One carbon pool by folate - Atta cephalotes (leaf cutting ant)
KEGG pathway acep00670
Class: Metabolism > Metabolism of cofactors and vitamins

## Modules complete in this genome
Methionine degradation (M00035)
C1-unit interconversion, eukaryotes (M00141)
Cysteine biosynthesis, homocysteine + serine => cysteine (M00338)
Betaine biosynthesis, choline => betaine (M00555)
Glycine cleavage system (M00621)
